Organism: Mycobacterium celatum. Proteins placed by automatic annotation (unreviewed entries).

Sub-pathway: L-glutamate 5-semialdehyde from L-glutamate
Step 1 of 2: glutamate 5-kinase (EC 2.7.2.11). Genes: proB (AWB95_10245, A0A1X1RRL4)
  L-glutamate + ATP = L-glutamyl 5-phosphate + ADP [RHEA:14877]
Step 2 of 2: glutamate-5-semialdehyde dehydrogenase (EC 1.2.1.41). Genes: proA (AWB95_10285, A0A1X1RRF4)
  L-glutamate 5-semialdehyde + phosphate + NADP(+) = L-glutamyl 5-phosphate + NADPH + H(+) [RHEA:19541]

Sub-pathway: L-proline from L-glutamate 5-semialdehyde
Step 1 of 1: pyrroline-5-carboxylate reductase (EC 1.5.1.2). Genes: proC (AWB95_16915, A0A1X1RMS2)
  L-proline + NAD(+) = (S)-1-pyrroline-5-carboxylate + NADH + 2 H(+) [RHEA:14105]
  L-proline + NADP(+) = (S)-1-pyrroline-5-carboxylate + NADPH + 2 H(+) [RHEA:14109]

Pathway: L-proline biosynthesis (amino-acid biosynthesis) in Mycobacterium celatum.
